UDP-4-deoxy-4-formamido-beta-L-arabinose biosynthesis in Xenorhabdus cabanillasii

Class: Nucleotide-sugar biosynthesis. Proteins placed by automatic annotation (unreviewed entries).

Sub-pathway: UDP-4-deoxy-4-formamido-beta-L-arabinose from UDP-alpha-D-glucuronate
Step 1 of 3: UDP-glucuronic acid oxidase (UDP-4-keto-hexauronic acid decarboxylating) (EC 1.1.1.305); UDP-4-amino-4-deoxy-L-arabinose formyltransferase (EC 2.1.2.13). Genes: arnA (BDD26_2779, A0A3D9UPL8)
  UDP-alpha-D-glucuronate + NAD(+) = UDP-beta-L-threo-pentopyranos-4-ulose + CO2 + NADH [RHEA:24702]
  UDP-4-amino-4-deoxy-beta-L-arabinose + (6R)-10-formyltetrahydrofolate = UDP-4-deoxy-4-formamido-beta-L-arabinose + (6S)-5,6,7,8-tetrahydrofolate + H(+) [RHEA:24706]
Step 2 of 3: UDP-4-amino-4-deoxy-L-arabinose aminotransferase (EC 2.6.1.87). Genes: arnB (BDD26_2777, A0A3D9UEN6)
  UDP-4-amino-4-deoxy-beta-L-arabinose + 2-oxoglutarate = UDP-beta-L-threo-pentopyranos-4-ulose + L-glutamate [RHEA:24710]
